Pathway: Streptomycin biosynthesis - Psychroflexus torquis
KEGG pathway ptq00521
Organism: Psychroflexus torquis (Prokaryotes > Bacteria > Bacteroidota > Psychroflexus)
Genes are placed on KEGG's reference pathway by orthology. The organism may not use every step.
Class: Metabolism > Biosynthesis of other secondary metabolites

[dTDP-L-Rha biosynthesis, Glc-1P => dTDP-L-Rha (module M00793, complete in this genome)]
1) D-Glucose 1-phosphate => dTDP-glucose. dTTP + D-Glucose 1-phosphate <=> Diphosphate + dTDP-glucose (R02328, EC 2.7.7.24). Catalysed by glucose-1-phosphate thymidylyltransferase: P700755_001640, P700755_001719, P700755_002027.
2) dTDP-glucose => dTDP-4-oxo-6-deoxy-D-glucose. dTDP-glucose <=> dTDP-4-oxo-6-deoxy-D-glucose + H2O (R06513, EC 4.2.1.46). Catalysed by dTDP-glucose 4,6-dehydratase: P700755_001642, P700755_002028, P700755_002092.
3) dTDP-4-oxo-6-deoxy-D-glucose <=> dTDP-4-dehydro-beta-L-rhamnose (R06514, EC 5.1.3.13). Catalysed by dTDP-4-dehydrorhamnose 3,5-epimerase: P700755_002026.
4) dTDP-4-dehydro-beta-L-rhamnose => dTDP-L-rhamnose. dTDP-L-rhamnose + NADP+ <=> dTDP-4-dehydro-beta-L-rhamnose + NADPH + H+ (R02777, EC 1.1.1.133). Catalysed by dTDP-4-dehydrorhamnose reductase: P700755_002025.

[Further reactions]
D-Glucose 1-phosphate <=> D-Glucose 6-phosphate (R08639, EC 5.4.2.2). Catalysed by phosphoglucomutase: P700755_003246.

[Modules complete in this genome]
dTDP-L-Rha biosynthesis, Glc-1P => dTDP-L-Rha (M00793)
